Glyoxylate and dicarboxylate metabolism - Mycoplasmopsis bovis Hubei-1
KEGG pathway mbh00630
Organism: Mycoplasmopsis bovis Hubei-1 (Prokaryotes > Bacteria > Mycoplasmatota > Mycoplasmopsis)
Derived from the reference map by orthology, which does not show that the pathway is active here.
Class: Metabolism > Carbohydrate metabolism

## Reactions
* Glycine => L-Serine. 5,10-Methylenetetrahydrofolate + Glycine + H2O <=> Tetrahydrofolate + L-Serine (R00945, EC 2.1.2.1). Catalysed by glycine hydroxymethyltransferase: glyA (MMB_0071).
* Glycine => Ammonia. Glycine + Tetrahydrofolate + NAD+ <=> 5,10-Methylenetetrahydrofolate + Ammonia + CO2 + NADH + H+ (R01221, EC 1.4.1.27). Catalysed by dihydrolipoyl dehydrogenase: pdhD (MMB_0100).
